2509433.3 (emmamglass/ProbioticsAndWomensHealth): Propanoate metabolism
Organism: Senegalimassilia faecalis
5 reactions and 6 genes.
The model file names no subsystems; reactions are grouped by the subsystem or pathway that their identifiers have in BiGG, VMH, KEGG or MetaCyc, so a group may be only a fragment of its pathway.
Gene identifiers with a prefix, such as eyy:EGYY_13150, appear to be sequence matches in KEGG and can belong to other species.

1. PTAALT-RXN, EC 2.3.1.-, 2.3.1.222, 2.3.1.8
   Propionyl-CoA + Phosphate ⇌ Propionyl phosphate + CoA  (cytosol)
   Genes: eyy:EGYY_13150

2. ATP:propanoate phosphotransferase, EC 2.7.2.1, 2.7.2.15
   Propionate + ATP ⇌ ADP + Propionyl phosphate  (cytosol)
   Genes: eyy:EGYY_13130 or acom:CEW83_03290

3. 2-Hydroxybutyrate:NAD+ oxidoreductase, EC 1.1.1.27
   2-Hydroxybutyrate + NAD ⇌ NADH + H+ + 2-Oxobutyrate  (cytosol)
   Genes: ele:Elen_2253

4. Propane-1,2-diol:NAD+ oxidoreductase, EC 1.1.1.77
   1,2-Propanediol + NAD ⇌ L-Lactaldehyde + NADH + H+  (cytosol)
   Genes: pcat:Pcatena_12500

5. Lactoyl-CoA hydro-lyase, EC 4.2.1.54
   Lactoyl-CoA ⇌ H2O + Acrylyl-CoA  (cytosol)
   Genes: cbn:CbC4_1682